Organism: Petunia axillaris
Source: MapMan bin assignment (PLAZA 5.0)

Systemic signalling (12):
Peaxi162Scf00039g00199, Peaxi162Scf00067g00121, Peaxi162Scf00268g00911, Peaxi162Scf00391g00319, Peaxi162Scf00685g00066, Peaxi162Scf00685g00082, Peaxi162Scf00916g00007, Peaxi162Scf00916g00008, Peaxi162Scf00916g00111, Peaxi162Scf00936g00012, Peaxi162Scf01039g00010, Peaxi162Scf01174g00118

Nitrate system (26):
Peaxi162Scf00002g00108, Peaxi162Scf00009g00521, Peaxi162Scf00029g00215, Peaxi162Scf00029g00238, Peaxi162Scf00074g00543, Peaxi162Scf00080g00095, Peaxi162Scf00089g01210, Peaxi162Scf00089g01241, Peaxi162Scf00102g00119, Peaxi162Scf00102g00189, Peaxi162Scf00102g01137, Peaxi162Scf00115g00006, Peaxi162Scf00115g00014, Peaxi162Scf00115g00028, Peaxi162Scf00115g00029, Peaxi162Scf00115g00038, Peaxi162Scf00115g00047, Peaxi162Scf00311g00312, Peaxi162Scf00380g00618, Peaxi162Scf00475g00517, Peaxi162Scf00515g10013, Peaxi162Scf00801g00210, Peaxi162Scf00801g00310, Peaxi162Scf01159g00002, Peaxi162Scf01159g00004,
Peaxi162Scf50378g00001

Nitrate (4):
Peaxi162Scf00003g01630 Peaxi162Scf00016g01734 Peaxi162Scf00476g00046 Peaxi162Scf00476g00632

Ammonium (6):
Peaxi162Scf00076g00532, Peaxi162Scf00095g00720, Peaxi162Scf00550g00052, Peaxi162Scf00562g00216, Peaxi162Scf01350g00126, Peaxi162Scf01424g00014

Glutamate deamination (6):
Peaxi162Scf00003g00482, Peaxi162Scf00073g00181, Peaxi162Scf00076g01042, Peaxi162Scf00087g00133, Peaxi162Scf00167g01019, Peaxi162Scf00304g00091

Aspartate aminotransferase (5):
Peaxi162Scf00116g00313, Peaxi162Scf00231g00332, Peaxi162Scf00469g00531, Peaxi162Scf00523g00015, Peaxi162Scf00595g00426

MapMan bin: Nutrient uptake > nitrogen assimilation
Identifier: 25.1
Parent bin: Nutrient uptake
Child terms with annotated genes: Nutrient uptake > nitrogen assimilation > systemic nitrogen signalling (12); Nutrient uptake > nitrogen assimilation > nitrate uptake system (26); Nutrient uptake > nitrogen assimilation > nitrate assimilation (4); Nutrient uptake > nitrogen assimilation > ammonium assimilation (6); Nutrient uptake > nitrogen assimilation > glutamate deamination (6); Nutrient uptake > nitrogen assimilation > aspartate aminotransferase (5)
